Amino acid metabolism > biosynthesis > shikimate family > shikimate pathway
Cardamine hirsuta, MapMan bin assignment (PLAZA 5.0)

Identifier: 4.1.5.1
Parent bin: Amino acid metabolism > biosynthesis > shikimate family
Child terms with annotated genes: Amino acid metabolism > biosynthesis > shikimate family > shikimate pathway > 3-deoxy-D-arabino-heptulosonate 7-phosphate (DAHP) synthase (4); Amino acid metabolism > biosynthesis > shikimate family > shikimate pathway > 3-dehydroquinate synthase (1); Amino acid metabolism > biosynthesis > shikimate family > shikimate pathway > 3-dehydroquinate dehydratase and shikimate dehydrogenase (1); Amino acid metabolism > biosynthesis > shikimate family > shikimate pathway > shikimate kinase (3); Amino acid metabolism > biosynthesis > shikimate family > shikimate pathway > 5-enolpyruvyl-shikimate 3-phosphate (EPSP) synthase (2); Amino acid metabolism > biosynthesis > shikimate family > shikimate pathway > chorismate synthase (1)

Amino acid metabolism > biosynthesis > shikimate family > shikimate pathway > 3-deoxy-D-arabino-heptulosonate 7-phosphate (DAHP) synthase (4):
- CARHR022760
- CARHR071730
- CARHR241610
- CARHR246700

Amino acid metabolism > biosynthesis > shikimate family > shikimate pathway > 3-dehydroquinate synthase (1):
- CARHR281630

Amino acid metabolism > biosynthesis > shikimate family > shikimate pathway > 3-dehydroquinate dehydratase and shikimate dehydrogenase (1):
- CARHR080870

Amino acid metabolism > biosynthesis > shikimate family > shikimate pathway > shikimate kinase (3):
CARHR147990, CARHR247190, CARHR113020

Amino acid metabolism > biosynthesis > shikimate family > shikimate pathway > 5-enolpyruvyl-shikimate 3-phosphate (EPSP) synthase (2):
CARHR140500, CARHR171150

Amino acid metabolism > biosynthesis > shikimate family > shikimate pathway > chorismate synthase (1):
- CARHR038850
